L-serine biosynthesis in Halonotius terrestris

Class: Amino-acid biosynthesis. Proteins placed by automatic annotation (unreviewed entries).

Other members. Genes: serB (EGH24_03295, A0A8J8TDZ5)
